Organism: Arabidopsis thaliana

Inferred computationally, by protein orthology, from the curated rice pathway; names of forms and residue numbers follow that pathway's proteins.

Steps:

Reaction 1: 1-pyrroline-5-carboxylate dehydrogenase
Equation: H2O + 1PYR-5COOH [mitochondrial matrix] + NAD+ [mitochondrial matrix] → NADH [mitochondrial matrix] + L-Glu [mitochondrial matrix]
Catalyst: Aldehyde dehydrogenase [mitochondrial matrix], L-glutamate gamma-semialdehyde dehydrogenase (NAD+) activity (EC 1.2.1.88)
Where:
  1PYR-5COOH = (S)-1-pyrroline-5-carboxylate
  L-Glu = L-glutamate(1-)
  Aldehyde dehydrogenase = any of ALDH7B4, ALDH2B4, ALDH5F1

Participating genes (3): ALDH2B4, ALDH5F1, ALDH7B4

Pathway: Proline degradation
Plant Reactome R-ATH-1119337; GO: L-proline catabolic process (GO:0006562)

Part of: Amino acid catabolism